C.cajan_21183 targets
Cajanus cajan, PlantRegMap

Method: promoter motif matches that lie in conserved elements or pass the FunTFBS conservation filter

Targets with a functional binding site (FunTFBS) (142):
C.cajan_33305, C.cajan_34762, C.cajan_46037, C.cajan_12875, C.cajan_12811, C.cajan_19339, C.cajan_05964, C.cajan_04702, C.cajan_36586, C.cajan_40012, C.cajan_47846, C.cajan_20321, C.cajan_31878, C.cajan_07595, C.cajan_33421, C.cajan_28042, C.cajan_04767, C.cajan_40182, C.cajan_16618, C.cajan_45694, C.cajan_12812, C.cajan_23490, C.cajan_08368, C.cajan_42262, C.cajan_25549,
C.cajan_12897, C.cajan_15470, C.cajan_25681, C.cajan_31669, C.cajan_09307, C.cajan_44882, C.cajan_09655, C.cajan_23205, C.cajan_25639, C.cajan_09446, C.cajan_44049, C.cajan_11899, C.cajan_20789, C.cajan_20211, C.cajan_44297, C.cajan_27293, C.cajan_42105, C.cajan_02878, C.cajan_17610, C.cajan_37195, C.cajan_00931, C.cajan_02162, C.cajan_39148, C.cajan_01863, C.cajan_09473,
C.cajan_24650, C.cajan_16169, C.cajan_05704, C.cajan_16142, C.cajan_05781, C.cajan_41380, C.cajan_11097, C.cajan_11485, C.cajan_22947, C.cajan_08600, C.cajan_41442, C.cajan_33134, C.cajan_03571, C.cajan_43403, C.cajan_44357, C.cajan_14463, C.cajan_29141, C.cajan_29708, C.cajan_01876, C.cajan_00632, C.cajan_13354, C.cajan_19222, C.cajan_41068, C.cajan_22650, C.cajan_11969,
C.cajan_04650, C.cajan_08831, C.cajan_32294, C.cajan_25145, C.cajan_35181, C.cajan_48060, C.cajan_48446, C.cajan_04273, C.cajan_34676, C.cajan_36279, C.cajan_01675, C.cajan_40890, C.cajan_24371, C.cajan_02228, C.cajan_03916, C.cajan_07403, C.cajan_13850, C.cajan_12277, C.cajan_24416, C.cajan_24838, C.cajan_36780, C.cajan_14354, C.cajan_01681, C.cajan_02264, C.cajan_07078,
C.cajan_33027, C.cajan_35653, C.cajan_18725, C.cajan_36537, C.cajan_25078, C.cajan_41700, C.cajan_23399, C.cajan_29095, C.cajan_18311, C.cajan_03692, C.cajan_14273, C.cajan_19483, C.cajan_39766, C.cajan_00155, C.cajan_35828, C.cajan_16751, C.cajan_28159, C.cajan_46422, C.cajan_25469, C.cajan_28603, C.cajan_17492, C.cajan_13769, C.cajan_07515, C.cajan_00321, C.cajan_15723,
C.cajan_36003, C.cajan_22419, C.cajan_01468, C.cajan_25273, C.cajan_02309, C.cajan_32455, C.cajan_13036, C.cajan_09107, C.cajan_09752, C.cajan_13196, C.cajan_07892, C.cajan_27937, C.cajan_24533, C.cajan_25883, C.cajan_01855, C.cajan_40611, C.cajan_11449

Targets with a motif in a conserved element (374):
C.cajan_30078, C.cajan_43345, C.cajan_08116, C.cajan_29093, C.cajan_18936, C.cajan_13186, C.cajan_11332, C.cajan_20312, C.cajan_26300, C.cajan_30079, C.cajan_29427, C.cajan_40499, C.cajan_14053, C.cajan_09231, C.cajan_05077, C.cajan_39405, C.cajan_40054, C.cajan_21332, C.cajan_42485, C.cajan_07949, C.cajan_41078, C.cajan_26591, C.cajan_10013, C.cajan_32881, C.cajan_40005,
C.cajan_25723, C.cajan_04450, C.cajan_04687, C.cajan_07464, C.cajan_21722, C.cajan_27087, C.cajan_26319, C.cajan_27138, C.cajan_19311, C.cajan_41926, C.cajan_12224, C.cajan_24759, C.cajan_34153, C.cajan_10026, C.cajan_36329, C.cajan_33560, C.cajan_25761, C.cajan_27256, C.cajan_29422, C.cajan_10836, C.cajan_32371, C.cajan_05219, C.cajan_10426, C.cajan_08724, C.cajan_03936,
C.cajan_03613, C.cajan_34982, C.cajan_28954, C.cajan_25150, C.cajan_32265, C.cajan_15679, C.cajan_03786, C.cajan_27744, C.cajan_18829, C.cajan_21779, C.cajan_26202, C.cajan_08998, C.cajan_18599, C.cajan_02258, C.cajan_33563, C.cajan_33785, C.cajan_01452, C.cajan_12095, C.cajan_12718, C.cajan_41512, C.cajan_12874, C.cajan_03198, C.cajan_40964, C.cajan_36097, C.cajan_13073,
C.cajan_09218, C.cajan_39327, C.cajan_01530, C.cajan_20256, C.cajan_29166, C.cajan_11934, C.cajan_05822, C.cajan_33659, C.cajan_06328, C.cajan_04003, C.cajan_33271, C.cajan_36834, C.cajan_35648, C.cajan_27119, C.cajan_18719, C.cajan_34660, C.cajan_41238, C.cajan_34988, C.cajan_01908, C.cajan_19243, C.cajan_28164, C.cajan_16279, C.cajan_29743, C.cajan_44370, C.cajan_11412,
C.cajan_25279, C.cajan_21100, C.cajan_07476, C.cajan_00056, C.cajan_20679, C.cajan_42009, C.cajan_32821, C.cajan_33225, C.cajan_25144, C.cajan_45451, C.cajan_44260, C.cajan_11079, C.cajan_38745, C.cajan_23141, C.cajan_34199, C.cajan_44593, C.cajan_48342, C.cajan_07329, C.cajan_33049, C.cajan_33118, C.cajan_45845, C.cajan_09643, C.cajan_36331, C.cajan_43529, C.cajan_21510,
C.cajan_07021, C.cajan_12147, C.cajan_12096, C.cajan_09363, C.cajan_45312, C.cajan_17055, C.cajan_04233, C.cajan_11202, C.cajan_28835, C.cajan_23926, C.cajan_29730, C.cajan_46297, C.cajan_22663, C.cajan_13703, C.cajan_05520, C.cajan_34794, C.cajan_32186, C.cajan_26268, C.cajan_30347, C.cajan_04255, C.cajan_13634, C.cajan_39443, C.cajan_13705, C.cajan_07641, C.cajan_21739,
C.cajan_16563, C.cajan_41467, C.cajan_02335, C.cajan_32413, C.cajan_45885, C.cajan_06904, C.cajan_10092, C.cajan_04359, C.cajan_09388, C.cajan_15291, C.cajan_21438, C.cajan_38746, C.cajan_21652, C.cajan_13571, C.cajan_24647, C.cajan_42716, C.cajan_07531, C.cajan_10863, C.cajan_02616, C.cajan_12321, C.cajan_24858, C.cajan_22850, C.cajan_32816, C.cajan_31774, C.cajan_10087,
C.cajan_19723, C.cajan_21033, C.cajan_26559, C.cajan_11763, C.cajan_07297, C.cajan_14552, C.cajan_28444, C.cajan_26316, C.cajan_47799, C.cajan_30911, C.cajan_37002, C.cajan_39711, C.cajan_16537, C.cajan_00517, C.cajan_25564, C.cajan_32781, C.cajan_10180, C.cajan_23813, C.cajan_32516, C.cajan_09190, C.cajan_25501, C.cajan_21071, C.cajan_06650, C.cajan_29112, C.cajan_10523,
C.cajan_18903, C.cajan_14067, C.cajan_17859, C.cajan_37255, C.cajan_42067, C.cajan_32817, C.cajan_27641, C.cajan_19449, C.cajan_17860, C.cajan_32586, C.cajan_06906, C.cajan_04548, C.cajan_25372, C.cajan_10722, C.cajan_19521, C.cajan_30166, C.cajan_28948, C.cajan_24023, C.cajan_19686, C.cajan_15576, C.cajan_05612, C.cajan_24308, C.cajan_13788, C.cajan_12749, C.cajan_24724,
C.cajan_00388, C.cajan_09344, C.cajan_27543, C.cajan_30375, C.cajan_16967, C.cajan_33002, C.cajan_04049, C.cajan_00597, C.cajan_17293, C.cajan_31089, C.cajan_43854, C.cajan_21341, C.cajan_40457, C.cajan_28820, C.cajan_20538, C.cajan_36451, C.cajan_03525, C.cajan_31760, C.cajan_12150, C.cajan_08837, C.cajan_32780, C.cajan_26092, C.cajan_17239, C.cajan_18262, C.cajan_00033,
C.cajan_07220, C.cajan_29535, C.cajan_19313, C.cajan_30837, C.cajan_30805, C.cajan_07758, C.cajan_26014, C.cajan_21731, C.cajan_34215, C.cajan_12486, C.cajan_40181, C.cajan_06005, C.cajan_37308, C.cajan_41603, C.cajan_20852, C.cajan_22611, C.cajan_13504, C.cajan_32446, C.cajan_31329, C.cajan_30071, C.cajan_42227, C.cajan_14324, C.cajan_40811, C.cajan_11539, C.cajan_04431,
C.cajan_17224, C.cajan_42633, C.cajan_13478, C.cajan_36771, C.cajan_06014, C.cajan_27107, C.cajan_08059, C.cajan_04476, C.cajan_38212, C.cajan_25827, C.cajan_16634, C.cajan_07373, C.cajan_03921, C.cajan_31657, C.cajan_15737, C.cajan_30072, C.cajan_17518, C.cajan_06357, C.cajan_15923, C.cajan_32993, C.cajan_46510, C.cajan_36352, C.cajan_01636, C.cajan_36777, C.cajan_29015,
C.cajan_04116, C.cajan_46335, C.cajan_11548, C.cajan_36040, C.cajan_13313, C.cajan_27148, C.cajan_45086, C.cajan_16458, C.cajan_08870, C.cajan_21305, C.cajan_13919, C.cajan_32351, C.cajan_01553, C.cajan_15560, C.cajan_15432, C.cajan_24718, C.cajan_29425, C.cajan_02665, C.cajan_37462, C.cajan_41693, C.cajan_36581, C.cajan_44178, C.cajan_14567, C.cajan_28136, C.cajan_21768,
C.cajan_14428, C.cajan_14596, C.cajan_44035, C.cajan_32390, C.cajan_26164, C.cajan_05450, C.cajan_18605, C.cajan_22901, C.cajan_36459, C.cajan_14032, C.cajan_26802, C.cajan_00108, C.cajan_41157, C.cajan_06422, C.cajan_13652, C.cajan_02021, C.cajan_23887, C.cajan_05828, C.cajan_29255, C.cajan_44367, C.cajan_31099, C.cajan_18110, C.cajan_29864, C.cajan_00677, C.cajan_21393,
C.cajan_20158, C.cajan_36520, C.cajan_29085, C.cajan_41704, C.cajan_30690, C.cajan_34402, C.cajan_03271, C.cajan_17223, C.cajan_25698, C.cajan_16574, C.cajan_19966, C.cajan_37790, C.cajan_08737, C.cajan_12482, C.cajan_22328, C.cajan_22968, C.cajan_00785, C.cajan_37518, C.cajan_19721, C.cajan_31193, C.cajan_17985, C.cajan_03960, C.cajan_23155, C.cajan_14055
